AMP biosynthesis via de novo pathway in Flavobacterium alkalisoli

Class: Purine metabolism. Proteins placed by automatic annotation (unreviewed entries).

Sub-pathway: AMP from IMP
Step 1 of 2: adenylosuccinate synthase (EC 6.3.4.4). Genes: purA (FUA48_17625, A0A5B9FW96)
  IMP + L-aspartate + GTP = N(6)-(1,2-dicarboxyethyl)-AMP + GDP + phosphate + 2 H(+) [RHEA:15753]
Step 2 of 2: adenylosuccinate lyase (EC 4.3.2.2). Genes: purB (FUA48_15385, A0A5B9FX69)
  N(6)-(1,2-dicarboxyethyl)-AMP = fumarate + AMP [RHEA:16853]
  (2S)-2-[5-amino-1-(5-phospho-beta-D-ribosyl)imidazole-4-carboxamido]succinate = 5-amino-1-(5-phospho-beta-D-ribosyl)imidazole-4-carboxamide + fumarate [RHEA:23920]
